# Pyrimidine metabolism - Pseudomonas asturiensis
KEGG pathway past00240
Organism: Pseudomonas asturiensis (Prokaryotes > Bacteria > other Gammaproteobacteria > Pseudomonas)
Genes are placed on KEGG's reference pathway by orthology. The organism may not use every step.
Class: Metabolism > Nucleotide metabolism

Pyrimidine deoxyribonucleotide biosynthesis, UDP => dTTP (module M00938, complete in this genome):
1) UDP => dUDP. dUDP + Thioredoxin disulfide + H2O <=> Thioredoxin + UDP (R02018, EC 1.17.4.1). Catalysed by ribonucleoside-diphosphate reductase alpha chain: N015_19645; ribonucleoside-diphosphate reductase beta chain: N015_19660.
2) dUDP <=> dUTP. ATP + dUDP <=> ADP + dUTP (R02331, EC 2.7.4.6). Catalysed by nucleoside-diphosphate kinase: N015_06795.
3) dUTP => dUMP. dUTP + H2O <=> dUMP + Diphosphate (R02100, EC 3.6.1.23). Catalysed by dUTP diphosphatase: N015_00140.
4) dUMP => dTMP. dUMP + 5,10-Methylenetetrahydrofolate <=> Dihydrofolate + dTMP (R02101, EC 2.1.1.45). Catalysed by thymidylate synthase: N015_25300.
5) dTMP => dTDP. ATP + dTMP <=> ADP + dTDP (R02094, EC 2.7.4.9). Catalysed by dTMP kinase: N015_08770.
6) dTDP <=> dTTP. ATP + dTDP <=> ADP + dTTP (R02093, EC 2.7.4.6). Catalysed by nucleoside-diphosphate kinase: N015_06795.

Pyrimidine ribonucleotide biosynthesis, UMP => UDP/UTP,CDP/CTP (module M00052, complete in this genome):
1) UMP <=> UDP. ATP + UMP <=> ADP + UDP (R00158, EC 2.7.4.22). Catalysed by uridylate kinase: pyrH (N015_07345).
2) UDP <=> UTP. ATP + UDP <=> ADP + UTP (R00156, EC 2.7.4.6). Catalysed by nucleoside-diphosphate kinase: N015_06795.
3) UTP => CTP. ATP + UTP + Ammonia <=> ADP + Orthophosphate + CTP (R00571, EC 6.3.4.2). Catalysed by CTP synthase: N015_07425. Alternatively: ATP + UTP + L-Glutamine + H2O <=> ADP + Orthophosphate + CTP + L-Glutamate (R00573, EC 6.3.4.2). Catalysed by CTP synthase: N015_07425.
4) CTP <=> CDP. ATP + CDP <=> ADP + CTP (R00570, EC 2.7.4.6). Catalysed by nucleoside-diphosphate kinase: N015_06795.

Pyrimidine degradation, uracil => 3-hydroxypropanoate (module M00939, complete in this genome):
1) Uracil => (Z)-3-Ureidoacrylate peracid. Uracil + Reduced FMN + Oxygen <=> (Z)-3-Ureidoacrylate peracid + FMN (R09936, EC 1.14.99.46). Catalysed by pyrimidine oxygenase: rutA (N015_05620); flavin reductase: rutF (N015_05600).
2) (Z)-3-Ureidoacrylate peracid => (Z)-3-Peroxyaminoacrylate. (Z)-3-Ureidoacrylate peracid + H2O <=> (Z)-3-Peroxyaminoacrylate + Carbamate (R09947, EC 3.5.1.110). Catalysed by ureidoacrylate peracid hydrolase: rutB (N015_05615).
3) (Z)-3-Peroxyaminoacrylate <=> Aminoacrylate (R09982). Catalysed by aminoacrylate peracid reductase: rutC (N015_05610).
4) Aminoacrylate => 3-Oxopropanoate. Aminoacrylate + H2O <=> 3-Oxopropanoate + Ammonia (R09983, EC 3.5.1.-). Catalysed by aminoacrylate hydrolase: rutD (N015_05605).
5) 3-Oxopropanoate => 3-Hydroxypropanoate. 3-Hydroxypropanoate + NADP+ <=> 3-Oxopropanoate + NADPH + H+ (R09289, EC 1.1.1.-). Catalysed by 3-hydroxy acid dehydrogenase / malonic semialdehyde reductase: N015_03585.

Deoxyribonucleotide biosynthesis, ADP/GDP/CDP/UDP => dATP/dGTP/dCTP/dUTP (module M00053, complete in this genome):
1) ADP => dADP. dADP + Thioredoxin disulfide + H2O <=> Thioredoxin + ADP (R02017, EC 1.17.4.1). Catalysed by ribonucleoside-diphosphate reductase alpha chain: N015_19645; ribonucleoside-diphosphate reductase beta chain: N015_19660.
2) dADP => dATP. ATP + dADP <=> ADP + dATP (R01137, EC 2.7.4.6). Catalysed by nucleoside-diphosphate kinase: N015_06795.
3) New starting compound: GDP => dGDP. dGDP + Thioredoxin disulfide + H2O <=> GDP + Thioredoxin (R02019, EC 1.17.4.1). Catalysed by ribonucleoside-diphosphate reductase alpha chain: N015_19645; ribonucleoside-diphosphate reductase beta chain: N015_19660.
4) dGDP => dGTP. ATP + dGDP <=> ADP + dGTP (R01857, EC 2.7.4.6). Catalysed by nucleoside-diphosphate kinase: N015_06795.
5) New starting compound: CDP => dCDP. dCDP + Thioredoxin disulfide + H2O <=> Thioredoxin + CDP (R02024, EC 1.17.4.1). Catalysed by ribonucleoside-diphosphate reductase alpha chain: N015_19645; ribonucleoside-diphosphate reductase beta chain: N015_19660.
6) dCDP <=> dCTP. ATP + dCDP <=> ADP + dCTP (R02326, EC 2.7.4.6). Catalysed by nucleoside-diphosphate kinase: N015_06795.
7) New starting compound: UDP => dUDP. Reaction R02018 (N015_19645, N015_19660), as in step 1 of module M00938.
8) dUDP <=> dUTP. Reaction R02331 (N015_06795), as in step 2 of module M00938.

De novo pyrimidine biosynthesis, glutamine (+ PRPP) => UMP (module M00051, partly present):
1) L-Glutamine => Carbamoyl phosphate. 2 ATP + L-Glutamine + HCO3- + H2O <=> 2 ADP + Orthophosphate + L-Glutamate + Carbamoyl phosphate (R00575, EC 6.3.5.5). Catalysed by carbamoyl-phosphate synthase large subunit: carB (N015_04905); carbamoyl-phosphate synthase small subunit: carA (N015_04900).
2) Carbamoyl phosphate => N-Carbamoyl-L-aspartate. Carbamoyl phosphate + L-Aspartate <=> Orthophosphate + N-Carbamoyl-L-aspartate (R01397, EC 2.1.3.2). Catalysed by aspartate carbamoyltransferase catalytic subunit: N015_02895.
3) N-Carbamoyl-L-aspartate <=> (S)-Dihydroorotate. (S)-Dihydroorotate + H2O <=> N-Carbamoyl-L-aspartate (R01993, EC 3.5.2.3). Catalysed by dihydroorotase: N015_02890, pyrC (N015_20490).
4) (S)-Dihydroorotate <=> Orotate. (S)-Dihydroorotate + Quinone <=> Orotate + Hydroquinone (R01868, EC 1.3.5.2). Catalysed by dihydroorotate dehydrogenase: N015_16375.
5) Orotate + 5-Phospho-alpha-D-ribose 1-diphosphate <=> Orotidine 5'-phosphate. Orotidine 5'-phosphate + Diphosphate <=> Orotate + 5-Phospho-alpha-D-ribose 1-diphosphate (R01870, EC 2.4.2.10). Catalysed by orotate phosphoribosyltransferase: pyrE (N015_00160).
6) Orotidine 5'-phosphate => UMP. Orotidine 5'-phosphate <=> UMP + CO2 (R00965, EC 4.1.1.23). Catalysed by orotidine-5'-phosphate decarboxylase: pyrF (N015_17755).

Further reactions:
- 3-Ureidopropionate => beta-Alanine. 3-Ureidopropionate + H2O <=> beta-Alanine + CO2 + Ammonia (R00905, EC 3.5.1.6). Catalysed by beta-ureidopropionase / N-carbamoyl-L-amino-acid hydrolase: N015_21045.
- (R)-3-Ureidoisobutyrate => (R)-3-Amino-2-methylpropanoate. (R)-3-Ureidoisobutyrate + H2O <=> (R)-3-Amino-2-methylpropanoate + CO2 + Ammonia (R04666, EC 3.5.1.6). Catalysed by beta-ureidopropionase / N-carbamoyl-L-amino-acid hydrolase: N015_21045.
- Uracil => UMP. UMP + Diphosphate <=> Uracil + 5-Phospho-alpha-D-ribose 1-diphosphate (R00966, EC 2.4.2.9). Catalysed by uracil phosphoribosyltransferase: upp (N015_05470); pyrimidine operon attenuation protein / uracil phosphoribosyltransferase: pyrR (N015_02900).
- UMP => Uridine. UMP + H2O <=> Uridine + Orthophosphate (R00963, EC 3.1.3.5). Catalysed by 5'-nucleotidase: N015_20095; 5'/3'-nucleotidase: surE (N015_07475).
- UMP => Uracil. UMP + H2O <=> Uracil + D-Ribose 5-phosphate (R12955, EC 3.2.2.10). Catalysed by pyrimidine/purine-5'-nucleotide nucleosidase: N015_18275.
- Uridine <=> Uracil. Uridine + Orthophosphate <=> Uracil + alpha-D-Ribose 1-phosphate (R01876, EC 2.4.2.2). Catalysed by purine/pyrimidine-nucleoside phosphorylase: N015_17780.
- dUMP => dUDP. ATP + dUMP <=> ADP + dUDP (R02098, EC 2.7.4.9). Catalysed by dTMP kinase: N015_08770.
- dUMP => Deoxyuridine. dUMP + H2O <=> Deoxyuridine + Orthophosphate (R02102, EC 3.1.3.5). Catalysed by 5'-nucleotidase: N015_20095; 5'/3'-nucleotidase: surE.
- dTMP => Thymidine. dTMP + H2O <=> Thymidine + Orthophosphate (R01569, EC 3.1.3.5). Catalysed by 5'-nucleotidase: N015_20095; 5'/3'-nucleotidase: surE.
- dTMP => Thymine. dTMP + H2O <=> Thymine + 2-Deoxy-D-ribose 1-phosphate (R12956, EC 3.2.2.10). Catalysed by pyrimidine/purine-5'-nucleotide nucleosidase: N015_18275.
- Thymidine <=> Thymine + 2-Deoxy-D-ribose 1-phosphate. Thymidine + Orthophosphate <=> Thymine + 2-Deoxy-D-ribose 1-phosphate (R01570, EC 2.4.2.2). Catalysed by purine/pyrimidine-nucleoside phosphorylase: N015_17780.
- dTTP => dTMP. dTTP + H2O <=> dTMP + Diphosphate (R11323, EC 3.6.1.9, 3.6.1.-). Catalysed by nucleoside triphosphate diphosphatase: mazG (N015_19520); nucleoside triphosphate pyrophosphatase: N015_22115.
- Ureidoacrylate => Aminoacrylate + Carbamate. Ureidoacrylate + H2O <=> Aminoacrylate + Carbamate (R09980, EC 3.5.1.110). Catalysed by ureidoacrylate peracid hydrolase: rutB.
- UTP => UMP. UTP + H2O <=> UMP + Diphosphate (R00662, EC 3.6.1.9, 3.6.1.-). Catalysed by nucleoside triphosphate diphosphatase: mazG; nucleoside triphosphate pyrophosphatase: N015_22115; UTP pyrophosphatase: N015_03005.
- CTP => CMP. CTP + H2O <=> CMP + Diphosphate (R00515, EC 3.6.1.9, 3.6.1.-). Catalysed by nucleoside triphosphate diphosphatase: mazG; nucleoside triphosphate pyrophosphatase: N015_22115.
- CMP => Cytosine. CMP + H2O <=> Cytosine + D-Ribose 5-phosphate (R00510, EC 3.2.2.10). Catalysed by pyrimidine/purine-5'-nucleotide nucleosidase: N015_18275.
- Cytosine => Uracil. Cytosine + H2O <=> Uracil + Ammonia (R00974, EC 3.5.4.1). Catalysed by cytosine/creatinine deaminase: N015_19825.
- Cytosine <=> Cytidine. Cytidine + Orthophosphate <=> Cytosine + alpha-D-Ribose 1-phosphate (R02296, EC 2.4.2.2). Catalysed by purine/pyrimidine-nucleoside phosphorylase: N015_17780.
- CMP => Cytidine. CMP + H2O <=> Cytidine + Orthophosphate (R00511, EC 3.1.3.5). Catalysed by 5'-nucleotidase: N015_20095; 5'/3'-nucleotidase: surE.
- CMP <=> CDP. ATP + CMP <=> ADP + CDP (R00512, EC 2.7.4.25). Catalysed by CMP/dCMP kinase: N015_19250.
- dCMP => Deoxycytidine. dCMP + H2O <=> Deoxycytidine + Orthophosphate (R01664, EC 3.1.3.5). Catalysed by 5'-nucleotidase: N015_20095; 5'/3'-nucleotidase: surE.
- dCMP <=> dCDP. ATP + dCMP <=> ADP + dCDP (R01665, EC 2.7.4.25). Catalysed by CMP/dCMP kinase: N015_19250.
- 2'-Deoxy-5-hydroxymethylcytidine-5'-diphosphate => 2'-Deoxy-5-hydroxymethylcytidine-5'-triphosphate. 2'-Deoxy-5-hydroxymethylcytidine-5'-diphosphate + ATP <=> 2'-Deoxy-5-hydroxymethylcytidine-5'-triphosphate + ADP (R00139, EC 2.7.4.6). Catalysed by nucleoside-diphosphate kinase: N015_06795.
- dCTP => dUTP. dCTP + H2O <=> dUTP + Ammonia (R02325, EC 3.5.4.13). Catalysed by dCTP deaminase: N015_20425.
- 5-Methylcytosine => Thymine. 5-Methylcytosine + H2O <=> Thymine + Ammonia (R01411, EC 3.5.4.1). Catalysed by cytosine/creatinine deaminase: N015_19825.
- 3'-UMP => Uridine. 3'-UMP + H2O <=> Uridine + Orthophosphate (R01877, EC 3.1.3.6). Catalysed by 5'/3'-nucleotidase: surE.
- 3'-CMP => Cytidine. 3'-CMP + H2O <=> Cytidine + Orthophosphate (R02370, EC 3.1.3.6). Catalysed by 5'/3'-nucleotidase: surE.

Compounds on the reference map, across all species:
UDP; DNA; RNA; CMP; CTP; L-Glutamine; UTP; Urea; beta-Alanine; UMP; Uracil; CDP; 5-Phospho-alpha-D-ribose 1-diphosphate; Carbamoyl phosphate; Thymine; Thymidine; 3-Oxopropanoate; dCMP; Orotate; Uridine; (S)-Dihydroorotate; dTDP; dTMP; dUMP; Cytosine; Malonate; 5,6-Dihydrouracil; N-Carbamoyl-L-aspartate; dCTP; dTTP; dUTP; Cytidine; Deoxyuridine; 2-Deoxy-D-ribose 1-phosphate; dCDP; Barbiturate; Deoxycytidine; 3',5'-Cyclic CMP; 3-Hydroxypropanoate; Orotidine 5'-phosphate; Pseudouridine 5'-phosphate; (R)-3-Amino-2-methylpropanoate; dUDP; 3'-UMP; Carbamate; Pseudouridine; Methylmalonate; 2',3'-Cyclic CMP; 2',3'-Cyclic UMP; 5-Methylcytosine; 3-Ureidopropionate; 5-Hydroxymethyldeoxycytidylate; 5-Methylbarbiturate; 3'-CMP; P1,P4-Bis(5'-uridyl) tetraphosphate; 2'-Deoxy-5-hydroxymethylcytidine-5'-diphosphate; 2'-Deoxy-5-hydroxymethylcytidine-5'-triphosphate; 3-Oxo-3-ureidopropanoate; (Z)-3-Ureidoacrylate peracid; (Z)-3-Peroxyaminoacrylate; Aminoacrylate; Ureidoacrylate; 3-Oxo-3-ureidoisobutyrate; (R)-5,6-Dihydrothymine; (R)-3-Ureidoisobutyrate; 3',5'-Cyclic UMP

Modules complete in this genome:
- Pyrimidine ribonucleotide biosynthesis, UMP => UDP/UTP,CDP/CTP (M00052)
- Deoxyribonucleotide biosynthesis, ADP/GDP/CDP/UDP => dATP/dGTP/dCTP/dUTP (M00053)
- Pyrimidine deoxyribonucleotide biosynthesis, UDP => dTTP (M00938)
- Pyrimidine degradation, uracil => 3-hydroxypropanoate (M00939)

Related pathways:
- Pentose phosphate pathway; Arginine biosynthesis; Alanine, aspartate and glutamate metabolism; Valine, leucine and isoleucine degradation; beta-Alanine metabolism
